One subsystem of EMBL GEMs Lactobacillus composti DSM 18527 JCM 14202, a genome-scale metabolic model of Lactobacillus composti DSM 18527 JCM 14202: 3 reactions and 3 genes.
The model file names no subsystems; reactions are grouped by the subsystem or pathway that their identifiers have in BiGG, VMH, KEGG or MetaCyc, so a group may be only a fragment of its pathway.

1. DCMP deaminase, EC 3.5.4.12
   DCMP + H+ + H2O <-> DUMP + Ammonium  (cytosol)
   Genes: WP_035451817.1

2. Nucleoside-triphosphatase (UTP), EC 3.6.1.5
   H2O + UTP -> H+ + Phosphate + UDP  (cytosol)
   Genes: WP_081763179.1

3. Pyrimidine-nucleoside phosphorylase (cytosine), EC 2.4.2.2
   Cytosine + Alpha-D-Ribose 1-phosphate -> Cytidine + Phosphate  (cytosol)
   Genes: WP_035451325.1

Genes: WP_035451817.1, WP_081763179.1, WP_035451325.1

Subsystem: Pyrimidine metabolism